Glycolate biosynthesis in Corallincola holothuriorum

Class: Organic acid metabolism. Proteins placed by automatic annotation (unreviewed entries).

Sub-pathway: glycolate from 2-phosphoglycolate
Step 1 of 1: phosphoglycolate phosphatase (EC 3.1.3.18). Genes: DU002_16705 (A0A368N4G4)
  2-phosphoglycolate + H2O = glycolate + phosphate [RHEA:14369]
